Organism: Drosophila melanogaster

Inferred computationally, by protein orthology, from the curated human pathway; names of forms and residue numbers follow that pathway's proteins.

Steps (the source gives no order; links and order are inferred where one step's product is used by another):

Step 1. PhosphoChREBP (Thr 653) is exported to cytosol
Reaction: phospho-Mondo [nucleoplasm] => phospho-Mondo [cytosol]
Where:
  phospho-Mondo: with O-phospho-L-threonine at 653
References, PMID: 18606808
Next: step 2

Step 2. Nuclear transport of pChREBP (Thr 666) protein
Reaction: phospho-Mondo [cytosol] => phospho-Mondo [nucleoplasm]
References, PMID: 18606808
Next: step 1

Participating genes (1): Mondo

These steps make up the pathway: PKA-mediated phosphorylation of key metabolic factors
Reactome R-DME-163358; GO: cAMP/PKA signal transduction (GO:0141156)

Part of: Integration of energy metabolism

References, PMID: 12626323, 12721358